MapMan bin: RNA biosynthesis > transcriptional regulation > Homeobox  transcription factor superfamily > transcription factor (WOX)
Species: Durio zibethinus
Database: MapMan bin assignment (PLAZA 5.0)
Identifier: 15.5.3.6
Parent bin: RNA biosynthesis > transcriptional regulation > Homeobox  transcription factor superfamily

Genes assigned to this bin (24):
Duzib041G0006, Duzib068G1069, Duzib084G0984, Duzib093G0496, Duzib093G1556, Duzib114G0509, Duzib116G0500, Duzib128G0043, Duzib128G0772, Duzib147G0473, Duzib147G1318, Duzib150G0363, Duzib160G0055, Duzib168G0345, Duzib170G0359, Duzib170G0723, Duzib177G0231, Duzib187G0964, Duzib187G1488, Duzib192G1052, Duzib205G0598, Duzib235G1081, Duzib251G0913, Duzib268G0135
